Galactose metabolism in Neolecta irregularis DAH-3

Class: Carbohydrate metabolism. Proteins placed by automatic annotation (unreviewed entries).

Member: galactokinase (EC 2.7.1.6). Genes: NEOLI_000300 (A0A1U7LUR1)
  alpha-D-galactose + ATP = alpha-D-galactose 1-phosphate + ADP + H(+) [RHEA:13553]
Member: UDP-glucose 4-epimerase (EC 5.1.3.2). Genes: NEOLI_003338 (A0A1U7LVX1)
  UDP-alpha-D-glucose = UDP-alpha-D-galactose [RHEA:22168]
Other members. Genes: NEOLI_002159 (A0A1U7LSQ3)
